Organism: Phyllobacterium sophorae. Proteins placed by automatic annotation (unreviewed entries).

Sub-pathway: L-ornithine and urea from L-arginine
Step 1 of 1: arginase (EC 3.5.3.1). Genes: rocF (CU103_16560, A0A2P7B9M5)
  L-arginine + H2O = urea + L-ornithine [RHEA:20569]

Pathway: urea cycle (nitrogen metabolism) in Phyllobacterium sophorae.
